Type II secretion/Type IV pili in Altererythrobacter epoxidivorans CGMCC 1.7731

Genome GCF_001281485.1 (Alphaproteobacteria); 2 of 27 orthologous groups present.

- GspD, Type II/type III secretion systems/type IV pilus secretin GspD/PulD/PilQ/YscC/InvG/EscC/HrcC,GspD/ SctC family (COG1450): AMC99_RS08240 (WP_198143502.1, 500 aa)
- PilF, Type IV pilus assembly pilotin PilF, contains TPR repeats (COG3063): AMC99_RS09460 (WP_061925938.1, 484 aa)
Not found in this genome: EpsS (COG6003), FimT (COG4970), GspC (COG3031), GspE (COG2804), GspF (COG1459), GspL (COG4972), GspM (COG3166), GspN (COG6001), GspO (COG1989), GspO (COG2165), GspS (COG6002), ComE (COG4796), PulJ (COG4795), PilO (COG3167), FimV (COG3170), PilA (COG4969), PilE (COG4968), PilJ (COG6004), PilT (COG2805), PilV (COG4967), PilW (COG4966), PilX (COG4726), PilY1 (COG3419), PilX2 (COG6006), PilY2 (COG6005)
